Lipopolysaccharide biosynthesis in Glycocaulis alkaliphilus

Class: Bacterial outer membrane biogenesis. Proteins placed by automatic annotation (unreviewed entries).

Member: 3-deoxy-8-phosphooctulonate synthase (EC 2.5.1.55). Genes: kdsA (X907_1640, A0A3T0EA60)
  D-arabinose 5-phosphate + phosphoenolpyruvate + H2O = 3-deoxy-alpha-D-manno-2-octulosonate-8-phosphate + phosphate [RHEA:14053]
